# Biosynthesis of various plant secondary metabolites - Aureibaculum algae
KEGG pathway fbe00999
Organism: Aureibaculum algae (Prokaryotes > Bacteria > Bacteroidota > Aureibaculum)
Genes are placed on KEGG's reference pathway by orthology. The organism may not use every step.
Class: Metabolism > Biosynthesis of other secondary metabolites

Reactions
L-Methionine => S-Adenosyl-L-methionine. Orthophosphate + Diphosphate + S-Adenosyl-L-methionine <=> ATP + L-Methionine + H2O (R00177, EC 2.5.1.6). Catalysed by S-adenosylmethionine synthetase: FF125_19215.
cis-beta-D-Glucosyl-2-hydroxycinnamate => cis-2-Hydroxycinnamate. cis-beta-D-Glucosyl-2-hydroxycinnamate + H2O <=> cis-2-Hydroxycinnamate + D-Glucose (R04998, EC 3.2.1.21). Catalysed by beta-glucosidase: bglX (FF125_00055), FF125_00255, FF125_00275, bglX (FF125_00310), FF125_03890, FF125_04000, FF125_04220, bglX (FF125_09765), FF125_13625, FF125_18595; beta-glucosidase: FF125_04105.
